Gemmobacter-aquarius (paromita98/RECONSTRUCTION-OF-GENOME-SCALE-METABOLIC-MODEL): cholesterol degradation to androstenedione III (anaerobic)
Organism: Paragemmobacter aquarius
3 reactions.

1. (2S)-2-Methylacyl-CoA 2-epimerase (rxn06774_c0), EC 5.1.99.4
   (2S)-2-Methylacyl-CoA ⇌ (2R)-2-Methylacyl-CoA  (cytosol)
   KEGG R04729; MetaNetX MNXR109085

2. 3alpha,7alpha-dihydroxy-5beta-cholestanoyl-CoA 25-epimerase (rxn14274_c0), EC 5.1.99.4
   (25R)-3alpha,7alpha-Dihydroxy-5beta-cholestanoyl-CoA ⇌ (25S)-3alpha,7alpha-Dihydroxy-5beta-cholestanoyl-CoA  (cytosol)
   KEGG R08739; MetaNetX MNXR112243

3. 3alpha,7alpha,12alpha-trihydroxy-5beta-cholestan-26-oyl-CoA25-epimerase (rxn14311_c0), EC 5.1.99.4
   3 H+ + (25R)-3alpha,7alpha,12alpha-Trihydroxy-5beta-cholestan-26-oyl-CoA ⇌ (25S)-3alpha,7alpha,12alpha-Trihydroxy-5beta-cholestan-26-oyl-CoA  (cytosol)
   KEGG R08734; MetaNetX MNXR112240